A KEGG organism pathway
Organism: Rosistilla ulvae (Prokaryotes > Bacteria > Planctomycetota > Rosistilla)
The steps and any description are KEGG's general ones. This genome's genes are matched to them by orthology.

## Genes
- mfd (EC9_11420): Transcription-repair-coupling factor [K03723; EC 5.6.2.4]
- uvrA_1 (EC9_11380): UvrABC system protein A [K03701]
- uvrA_2 (EC9_28330): UvrABC system protein A [K03701]
- uvrA_3 (EC9_42740): UvrABC system protein A [K03701]
- uvrB (EC9_20630): UvrABC system protein B [K03702]
- uvrC_1 (EC9_21300): UvrABC system protein C [K03703]
- pcrA_2 (EC9_54140): ATP-dependent DNA helicase PcrA [K03657; EC 5.6.2.4]
- polA (EC9_31900): DNA polymerase I [K02335; EC 2.7.7.7]
- ligA_1 (EC9_20830): DNA ligase [K01972; EC 6.5.1.2]

Name of this pathway: Nucleotide excision repair - Rosistilla ulvae
KEGG pathway ruv03420
Class: Genetic Information Processing > Replication and repair
